Organism: Rudaeicoccus suwonensis. Proteins placed by automatic annotation (unreviewed entries).

Sub-pathway: IMP from 5-formamido-1-(5-phospho-D-ribosyl)imidazole-4-carboxamide
Step 1 of 1: IMP cyclohydrolase (EC 3.5.4.10); phosphoribosylaminoimidazolecarboxamide formyltransferase (EC 2.1.2.3). Genes: purH (BKA23_0760, A0A561E8M4)
  IMP + H2O = 5-formamido-1-(5-phospho-D-ribosyl)imidazole-4-carboxamide [RHEA:18445]
  (6R)-10-formyltetrahydrofolate + 5-amino-1-(5-phospho-beta-D-ribosyl)imidazole-4-carboxamide = 5-formamido-1-(5-phospho-D-ribosyl)imidazole-4-carboxamide + (6S)-5,6,7,8-tetrahydrofolate [RHEA:22192]

Sub-pathway: N(1)-(5-phospho-D-ribosyl)glycinamide from 5-phospho-alpha-D-ribose 1-diphosphate
Step 1 of 2: amidophosphoribosyltransferase (EC 2.4.2.14). Genes: purF (BKA23_0290, A0A561E7I5)
  5-phospho-beta-D-ribosylamine + L-glutamate + diphosphate = 5-phospho-alpha-D-ribose 1-diphosphate + L-glutamine + H2O [RHEA:14905]
Step 2 of 2: phosphoribosylamine--glycine ligase (EC 6.3.4.13). Genes: purD (BKA23_0274, A0A561E7B0)
  5-phospho-beta-D-ribosylamine + glycine + ATP = N(1)-(5-phospho-beta-D-ribosyl)glycinamide + ADP + phosphate + H(+) [RHEA:17453]

Sub-pathway: N(2)-formyl-N(1)-(5-phospho-D-ribosyl)glycinamide from N(1)-(5-phospho-D-ribosyl)glycinamide (10-formyl THF route)
Step 1 of 1: phosphoribosylglycinamide formyltransferase 1 (EC 2.1.2.2). Genes: purN (BKA23_0756, A0A561E8L5)
  N(1)-(5-phospho-beta-D-ribosyl)glycinamide + (6R)-10-formyltetrahydrofolate = N(2)-formyl-N(1)-(5-phospho-beta-D-ribosyl)glycinamide + (6S)-5,6,7,8-tetrahydrofolate + H(+) [RHEA:15053]

Sub-pathway: 5-amino-1-(5-phospho-D-ribosyl)imidazole from N(2)-formyl-N(1)-(5-phospho-D-ribosyl)glycinamide
Step 1 of 2: phosphoribosylformylglycinamidine synthase (EC 6.3.5.3). Genes: purL (BKA23_0282, A0A561E7D0)
  N(2)-formyl-N(1)-(5-phospho-beta-D-ribosyl)glycinamide + L-glutamine + ATP + H2O = 2-formamido-N(1)-(5-O-phospho-beta-D-ribosyl)acetamidine + L-glutamate + ADP + phosphate + H(+) [RHEA:17129]
Step 2 of 2: phosphoribosylformylglycinamidine cyclo-ligase (EC 6.3.3.1). Genes: purM (BKA23_0291, A0A561E7E1)
  2-formamido-N(1)-(5-O-phospho-beta-D-ribosyl)acetamidine + ATP = 5-amino-1-(5-phospho-beta-D-ribosyl)imidazole + ADP + phosphate + H(+) [RHEA:23032]

Sub-pathway: 5-amino-1-(5-phospho-D-ribosyl)imidazole-4-carboxylate from 5-amino-1-(5-phospho-D-ribosyl)imidazole (N5-CAIR route)
Step 1 of 2: 5-(carboxyamino)imidazole ribonucleotide synthase (EC 6.3.4.18). Genes: purK (BKA23_0888, A0A561E900)
  5-amino-1-(5-phospho-beta-D-ribosyl)imidazole + hydrogencarbonate + ATP = 5-carboxyamino-1-(5-phospho-D-ribosyl)imidazole + ADP + phosphate + 2 H(+) [RHEA:19317]
Step 2 of 2: 5-(carboxyamino)imidazole ribonucleotide mutase (EC 5.4.99.18). Genes: purE (BKA23_0889, A0A561E907)
  5-carboxyamino-1-(5-phospho-D-ribosyl)imidazole + H(+) = 5-amino-1-(5-phospho-D-ribosyl)imidazole-4-carboxylate [RHEA:13193]

Sub-pathway: 5-amino-1-(5-phospho-D-ribosyl)imidazole-4-carboxamide from 5-amino-1-(5-phospho-D-ribosyl)imidazole-4-carboxylate
Step 1 of 2: phosphoribosylaminoimidazolesuccinocarboxamide synthase (EC 6.3.2.6). Genes: purC (BKA23_0275, A0A561E7A9)
  5-amino-1-(5-phospho-D-ribosyl)imidazole-4-carboxylate + L-aspartate + ATP = (2S)-2-[5-amino-1-(5-phospho-beta-D-ribosyl)imidazole-4-carboxamido]succinate + ADP + phosphate + 2 H(+) [RHEA:22628]
Step 2 of 2: adenylosuccinate lyase (EC 4.3.2.2). Genes: BKA23_0071 (A0A561E6R7)
  N(6)-(1,2-dicarboxyethyl)-AMP = fumarate + AMP [RHEA:16853]
  (2S)-2-[5-amino-1-(5-phospho-beta-D-ribosyl)imidazole-4-carboxamido]succinate = 5-amino-1-(5-phospho-beta-D-ribosyl)imidazole-4-carboxamide + fumarate [RHEA:23920]

Sub-pathway: formate from 10-formyl-5,6,7,8-tetrahydrofolate
Step 1 of 1: formyltetrahydrofolate deformylase (EC 3.5.1.10). Genes: purU (BKA23_2131, A0A561ECG7)
  (6R)-10-formyltetrahydrofolate + H2O = (6S)-5,6,7,8-tetrahydrofolate + formate + H(+) [RHEA:19833]

Pathway: IMP biosynthesis via de novo pathway (purine metabolism) in Rudaeicoccus suwonensis.
